Thiamine diphosphate biosynthesis in Mucilaginibacter robiniae

Class: Cofactor biosynthesis. Proteins placed by automatic annotation (unreviewed entries).

Sub-pathway: thiamine diphosphate from thiamine phosphate
Step 1 of 1: thiamine-phosphate kinase (EC 2.7.4.16). Genes: thiL (HH214_09985, A0A7L5ED63)
  thiamine phosphate + ATP = thiamine diphosphate + ADP [RHEA:15913]
